Lipid metabolism > lipid degradation > fatty acid degradation > glyoxylate cycle > aconitase
Zostera marina, MapMan bin assignment (PLAZA 5.0)

Identifier: 5.7.3.6.2
Parent bin: Lipid metabolism > lipid degradation > fatty acid degradation > glyoxylate cycle

Genes assigned to this bin (2):
- Zosma01g31030
- Zosma03g25000
